L-tryptophan degradation via kynurenine pathway in Isosphaera pallida ATCC 43644

Class: Amino-acid degradation. Proteins placed by automatic annotation (unreviewed entries).

Sub-pathway: L-kynurenine from L-tryptophan
Step 1 of 2: tryptophan 2,3-dioxygenase (EC 1.13.11.11). Genes: kynA (Isop_1065, E8R466)
  L-tryptophan + O2 = N-formyl-L-kynurenine [RHEA:24536]
